A KEGG organism pathway
Organism: Halorubrum xinjiangense MBLA0028
Derived from the reference map by orthology, which does not show that the pathway is active here.
Only part of this genome's gene assignments is listed here.

[Reactions]
  L-Glutamyl-tRNA(Glu) => (S)-4-Amino-5-oxopentanoate. L-Glutamyl-tRNA(Glu) + NADPH + H+ <=> (S)-4-Amino-5-oxopentanoate + tRNA(Glu) + NADP+ (R04109, EC 1.2.1.70). Catalysed by glutamyl-tRNA reductase: hemA (ACOZ35_02625).

This pathway is Porphyrin metabolism - Halorubrum xinjiangense MBLA0028.
KEGG pathway hxj00860
Class: Metabolism > Metabolism of cofactors and vitamins
